Pyrimidine metabolism - Streptococcus vestibularis
KEGG pathway svb00240
Organism: Streptococcus vestibularis (Prokaryotes > Bacteria > Bacilli > Streptococcus)
The steps and any description are KEGG's general ones. This genome's genes are matched to them by orthology.
Class: Metabolism > Nucleotide metabolism

Pyrimidine deoxyribonucleotide biosynthesis, UDP => dTTP (module M00938, complete in this genome):
1) UDP => dUDP. dUDP + Thioredoxin disulfide + H2O <=> Thioredoxin + UDP (R02018, EC 1.17.4.1). Catalysed by ribonucleoside-diphosphate reductase alpha chain: nrdA (NCTC12167_01205); ribonucleoside-diphosphate reductase beta chain: nrdF2 (NCTC12167_01206).
2) dUDP <=> dUTP. ATP + dUDP <=> ADP + dUTP (R02331, EC 2.7.4.6). Catalysed by nucleoside-diphosphate kinase: ndk (NCTC12167_00901).
3) dUTP => dUMP. dUTP + H2O <=> dUMP + Diphosphate (R02100, EC 3.6.1.23). Catalysed by dUTP diphosphatase: dut (NCTC12167_01766).
4) dUMP => dTMP. dUMP + 5,10-Methylenetetrahydrofolate <=> Dihydrofolate + dTMP (R02101, EC 2.1.1.45). Catalysed by thymidylate synthase: thyA (NCTC12167_00610).
5) dTMP => dTDP. ATP + dTMP <=> ADP + dTDP (R02094, EC 2.7.4.9). Catalysed by dTMP kinase: tmk (NCTC12167_00532).
6) dTDP <=> dTTP. ATP + dTDP <=> ADP + dTTP (R02093, EC 2.7.4.6). Catalysed by nucleoside-diphosphate kinase: ndk.

Pyrimidine ribonucleotide biosynthesis, UMP => UDP/UTP,CDP/CTP (module M00052, complete in this genome):
1) UMP <=> UDP. ATP + UMP <=> ADP + UDP (R00158, EC 2.7.4.22). Catalysed by uridylate kinase: pyrH (NCTC12167_00479).
2) UDP <=> UTP. ATP + UDP <=> ADP + UTP (R00156, EC 2.7.4.6). Catalysed by nucleoside-diphosphate kinase: ndk.
3) UTP => CTP. ATP + UTP + Ammonia <=> ADP + Orthophosphate + CTP (R00571, EC 6.3.4.2). Catalysed by CTP synthase: pyrG (NCTC12167_00180). Alternatively: ATP + UTP + L-Glutamine + H2O <=> ADP + Orthophosphate + CTP + L-Glutamate (R00573, EC 6.3.4.2). Catalysed by CTP synthase: pyrG.
4) CTP <=> CDP. ATP + CDP <=> ADP + CTP (R00570, EC 2.7.4.6). Catalysed by nucleoside-diphosphate kinase: ndk.

Deoxyribonucleotide biosynthesis, ADP/GDP/CDP/UDP => dATP/dGTP/dCTP/dUTP (module M00053, complete in this genome):
1) ADP => dADP. dADP + Thioredoxin disulfide + H2O <=> Thioredoxin + ADP (R02017, EC 1.17.4.1). Catalysed by ribonucleoside-diphosphate reductase alpha chain: nrdA; ribonucleoside-diphosphate reductase beta chain: nrdF2.
2) dADP => dATP. ATP + dADP <=> ADP + dATP (R01137, EC 2.7.4.6). Catalysed by nucleoside-diphosphate kinase: ndk.
3) New starting compound: GDP => dGDP. dGDP + Thioredoxin disulfide + H2O <=> GDP + Thioredoxin (R02019, EC 1.17.4.1). Catalysed by ribonucleoside-diphosphate reductase alpha chain: nrdA; ribonucleoside-diphosphate reductase beta chain: nrdF2.
4) dGDP => dGTP. ATP + dGDP <=> ADP + dGTP (R01857, EC 2.7.4.6). Catalysed by nucleoside-diphosphate kinase: ndk.
5) New starting compound: CDP => dCDP. dCDP + Thioredoxin disulfide + H2O <=> Thioredoxin + CDP (R02024, EC 1.17.4.1). Catalysed by ribonucleoside-diphosphate reductase alpha chain: nrdA; ribonucleoside-diphosphate reductase beta chain: nrdF2.
6) dCDP <=> dCTP. ATP + dCDP <=> ADP + dCTP (R02326, EC 2.7.4.6). Catalysed by nucleoside-diphosphate kinase: ndk.
7) New starting compound: UDP => dUDP. Reaction R02018 (nrdA, nrdF2), as in step 1 of module M00938.
8) dUDP <=> dUTP. Reaction R02331 (ndk), as in step 2 of module M00938.

De novo pyrimidine biosynthesis, glutamine (+ PRPP) => UMP (module M00051, partly present):
1) L-Glutamine => Carbamoyl phosphate. 2 ATP + L-Glutamine + HCO3- + H2O <=> 2 ADP + Orthophosphate + L-Glutamate + Carbamoyl phosphate (R00575, EC 6.3.5.5). Catalysed by carbamoyl-phosphate synthase large subunit: carB (NCTC12167_00566); carbamoyl-phosphate synthase small subunit: carA (NCTC12167_00565).
2) Carbamoyl phosphate => N-Carbamoyl-L-aspartate. Carbamoyl phosphate + L-Aspartate <=> Orthophosphate + N-Carbamoyl-L-aspartate (R01397, EC 2.1.3.2). Catalysed by aspartate carbamoyltransferase catalytic subunit: pyrB (NCTC12167_00564).
3) N-Carbamoyl-L-aspartate <=> (S)-Dihydroorotate. (S)-Dihydroorotate + H2O <=> N-Carbamoyl-L-aspartate (R01993, EC 3.5.2.3). Catalysed by dihydroorotase: pyrC (NCTC12167_01002).
4) (S)-Dihydroorotate <=> Orotate. (S)-Dihydroorotate + Fumarate <=> Orotate + Succinate (R01867, EC 1.3.98.1). Catalysed by dihydroorotate dehydrogenase (fumarate): pyrDa (NCTC12167_01130). Alternatively: (S)-Dihydroorotate + NAD+ <=> Orotate + H+ + NADH (R01869, EC 1.3.1.14). Catalysed by dihydroorotate dehydrogenase (NAD+) catalytic subunit: pyrD (NCTC12167_00949).
5) Orotate + 5-Phospho-alpha-D-ribose 1-diphosphate <=> Orotidine 5'-phosphate. Orotidine 5'-phosphate + Diphosphate <=> Orotate + 5-Phospho-alpha-D-ribose 1-diphosphate (R01870, EC 2.4.2.10). Catalysed by orotate phosphoribosyltransferase: pyrE (NCTC12167_00951).
6) Orotidine 5'-phosphate => UMP. Orotidine 5'-phosphate <=> UMP + CO2 (R00965, EC 4.1.1.23). Catalysed by orotidine-5'-phosphate decarboxylase: pyrF (NCTC12167_00950).

Further reactions:
* 3-Oxopropanoate => 3-Hydroxypropanoate. 3-Hydroxypropanoate + NADP+ <=> 3-Oxopropanoate + NADPH + H+ (R09289, EC 1.1.1.-). Catalysed by 3-hydroxy acid dehydrogenase / malonic semialdehyde reductase: ydfG (NCTC12167_00745).
* Uracil => UMP. UMP + Diphosphate <=> Uracil + 5-Phospho-alpha-D-ribose 1-diphosphate (R00966, EC 2.4.2.9). Catalysed by uracil phosphoribosyltransferase: upp (NCTC12167_00380); pyrimidine operon attenuation protein / uracil phosphoribosyltransferase: pyrR (NCTC12167_00562).
* UMP => Uridine. UMP + H2O <=> Uridine + Orthophosphate (R00963, EC 3.1.3.-). Catalysed by pyrimidine 5'-nucleotidase: yfnB_2 (NCTC12167_01243).
* Uridine => UMP. ATP + Uridine <=> ADP + UMP (R00964, EC 2.7.1.48). Catalysed by uridine kinase: udk (NCTC12167_01193).
* Uridine => UMP. UTP + Uridine <=> UDP + UMP (R00967). Catalysed by uridine kinase: udk.
* Uridine => UMP. GTP + Uridine <=> GDP + UMP (R00968, EC 2.7.1.48). Catalysed by uridine kinase: udk.
* Uridine => UMP. ITP + Uridine <=> IDP + UMP (R00970). Catalysed by uridine kinase: udk.
* Uridine <=> Uracil. Uridine + Orthophosphate <=> Uracil + alpha-D-Ribose 1-phosphate (R01876, EC 2.4.2.2). Catalysed by pyrimidine-nucleoside phosphorylase: pdp (NCTC12167_00819).
* Uridine => UMP. dGTP + Uridine <=> dGDP + UMP (R01880). Catalysed by uridine kinase: udk.
* Uridine => UMP. dTTP + Uridine <=> dTDP + UMP (R02097). Catalysed by uridine kinase: udk.
* Uridine => UMP. dCTP + Uridine <=> dCDP + UMP (R02327). Catalysed by uridine kinase: udk.
* Uridine => UMP. dUTP + Uridine <=> dUDP + UMP (R02332). Catalysed by uridine kinase: udk.
* dUMP => dUDP. ATP + dUMP <=> ADP + dUDP (R02098, EC 2.7.4.9). Catalysed by dTMP kinase: tmk.
* dUMP => Deoxyuridine. dUMP + H2O <=> Deoxyuridine + Orthophosphate (R02102, EC 3.1.3.-). Catalysed by pyrimidine 5'-nucleotidase: yfnB_2.
* Deoxyuridine => dUMP. ATP + Deoxyuridine <=> ADP + dUMP (R02099, EC 2.7.1.21). Catalysed by thymidine kinase: tdk (NCTC12167_00791).
* Deoxyuridine <=> Uracil. Deoxyuridine + Orthophosphate <=> Uracil + 2-Deoxy-D-ribose 1-phosphate (R02484, EC 2.4.2.2). Catalysed by pyrimidine-nucleoside phosphorylase: pdp.
* dTMP => Thymidine. dTMP + H2O <=> Thymidine + Orthophosphate (R01569, EC 3.1.3.-). Catalysed by pyrimidine 5'-nucleotidase: yfnB_2.
* Thymidine => dTMP. ATP + Thymidine <=> ADP + dTMP (R01567, EC 2.7.1.21). Catalysed by thymidine kinase: tdk.
* Thymidine <=> Thymine + 2-Deoxy-D-ribose 1-phosphate. Thymidine + Orthophosphate <=> Thymine + 2-Deoxy-D-ribose 1-phosphate (R01570, EC 2.4.2.2). Catalysed by pyrimidine-nucleoside phosphorylase: pdp.
* UTP => dUTP. UTP + Formate <=> dUTP + CO2 + H2O (R11635, EC 1.1.98.6). Catalysed by ribonucleoside-triphosphate reductase (formate): nrdD_2 (NCTC12167_01891).
* Cytosine <=> Cytidine. Cytidine + Orthophosphate <=> Cytosine + alpha-D-Ribose 1-phosphate (R02296, EC 2.4.2.2). Catalysed by pyrimidine-nucleoside phosphorylase: pdp.
* Cytidine => CMP. ATP + Cytidine <=> ADP + CMP (R00513, EC 2.7.1.48). Catalysed by uridine kinase: udk.
* CMP => Cytidine. CMP + H2O <=> Cytidine + Orthophosphate (R00511, EC 3.1.3.-). Catalysed by pyrimidine 5'-nucleotidase: yfnB_2.
* Cytidine => CMP. UTP + Cytidine <=> UDP + CMP (R00516). Catalysed by uridine kinase: udk.
* CMP <=> CDP. ATP + CMP <=> ADP + CDP (R00512, EC 2.7.4.25). Catalysed by CMP/dCMP kinase: cmk (NCTC12167_01053).
* dCMP => dUMP. dCMP + H2O <=> dUMP + Ammonia (R01663, EC 3.5.4.12). Catalysed by dCMP deaminase: comEB (NCTC12167_01676).
* dCMP => Deoxycytidine. dCMP + H2O <=> Deoxycytidine + Orthophosphate (R01664, EC 3.1.3.-). Catalysed by pyrimidine 5'-nucleotidase: yfnB_2.
* dCMP <=> dCDP. ATP + dCMP <=> ADP + dCDP (R01665, EC 2.7.4.25). Catalysed by CMP/dCMP kinase: cmk.
* 2'-Deoxy-5-hydroxymethylcytidine-5'-diphosphate => 2'-Deoxy-5-hydroxymethylcytidine-5'-triphosphate. 2'-Deoxy-5-hydroxymethylcytidine-5'-diphosphate + ATP <=> 2'-Deoxy-5-hydroxymethylcytidine-5'-triphosphate + ADP (R00139, EC 2.7.4.6). Catalysed by nucleoside-diphosphate kinase: ndk.
* Deoxycytidine => Deoxyuridine. Deoxycytidine + H2O <=> Deoxyuridine + Ammonia (R02485, EC 3.5.4.5). Catalysed by cytidine deaminase: cdd_1 (NCTC12167_00821).
* Cytidine => CMP. GTP + Cytidine <=> GDP + CMP (R00517, EC 2.7.1.48). Catalysed by uridine kinase: udk.
* Cytidine => CMP. dATP + Cytidine <=> dADP + CMP (R01548). Catalysed by uridine kinase: udk.
* Cytidine => Uridine. Cytidine + H2O <=> Uridine + Ammonia (R01878, EC 3.5.4.5). Catalysed by cytidine deaminase: cdd_1.
* Cytidine => CMP. dGTP + Cytidine <=> dGDP + CMP (R02091). Catalysed by uridine kinase: udk.
* Cytidine => CMP. dCTP + Cytidine <=> dCDP + CMP (R02371). Catalysed by uridine kinase: udk.
* Cytidine => CMP. dUTP + Cytidine <=> dUDP + CMP (R02372). Catalysed by uridine kinase: udk.
* CTP => dCTP. CTP + Formate <=> dCTP + CO2 + H2O (R11636, EC 1.1.98.6). Catalysed by ribonucleoside-triphosphate reductase (formate): nrdD_2.

Modules complete in this genome:
* Pyrimidine ribonucleotide biosynthesis, UMP => UDP/UTP,CDP/CTP (M00052)
* Deoxyribonucleotide biosynthesis, ADP/GDP/CDP/UDP => dATP/dGTP/dCTP/dUTP (M00053)
* Pyrimidine deoxyribonucleotide biosynthesis, UDP => dTTP (M00938)
